L-histidine biosynthesis in Ectothiorhodospira haloalkaliphila

Class: Amino-acid biosynthesis. Proteins placed by automatic annotation (unreviewed entries).

Sub-pathway: L-histidine from 5-phospho-alpha-D-ribose 1-diphosphate
Step 1 of 9: ATP phosphoribosyltransferase (EC 2.4.2.17). Genes: hisG (M911_02570, W8L2T6)
  1-(5-phospho-beta-D-ribosyl)-ATP + diphosphate = 5-phospho-alpha-D-ribose 1-diphosphate + ATP [RHEA:18473]
Step 2 of 9: phosphoribosyl-ATP diphosphatase (EC 3.6.1.31). Genes: hisE (M911_01225, W8L271)
  1-(5-phospho-beta-D-ribosyl)-ATP + H2O = 1-(5-phospho-beta-D-ribosyl)-5'-AMP + diphosphate + H(+) [RHEA:22828]
Step 3 of 9: phosphoribosyl-AMP cyclohydrolase (EC 3.5.4.19); phosphoribosyl-ATP diphosphatase (EC 3.6.1.31). Genes: hisI (M911_01220, W8KE60)
  1-(5-phospho-beta-D-ribosyl)-5'-AMP + H2O = 1-(5-phospho-beta-D-ribosyl)-5-[(5-phospho-beta-D-ribosylamino)methylideneamino]imidazole-4-carboxamide [RHEA:20049]
  1-(5-phospho-beta-D-ribosyl)-ATP + H2O = 1-(5-phospho-beta-D-ribosyl)-5'-AMP + diphosphate + H(+) [RHEA:22828]
Step 4 of 9: 1-(5-phosphoribosyl)-5-[(5-phosphoribosylamino)methylideneamino]imidazole-4-carboxamide isomerase (EC 5.3.1.16). Genes: hisA (M911_01440, W8KFY5)
  1-(5-phospho-beta-D-ribosyl)-5-[(5-phospho-beta-D-ribosylamino)methylideneamino]imidazole-4-carboxamide = 5-[(5-phospho-1-deoxy-D-ribulos-1-ylimino)methylamino]-1-(5-phospho-beta-D-ribosyl)imidazole-4-carboxamide [RHEA:15469]
Step 5 of 9: imidazole glycerol-phosphate synthase (EC 4.3.2.10). Genes: hisF (M911_01215, W8KFU0)
  5-[(5-phospho-1-deoxy-D-ribulos-1-ylimino)methylamino]-1-(5-phospho-beta-D-ribosyl)imidazole-4-carboxamide + L-glutamine = D-erythro-1-(imidazol-4-yl)glycerol 3-phosphate + 5-amino-1-(5-phospho-beta-D-ribosyl)imidazole-4-carboxamide + L-glutamate + H(+) [RHEA:24793]
Step 5 of 9: imidazole glycerol-phosphate synthase (EC 4.3.2.10); glutaminase (EC 3.5.1.2). Genes: hisH (M911_01435, W8KM74)
  5-[(5-phospho-1-deoxy-D-ribulos-1-ylimino)methylamino]-1-(5-phospho-beta-D-ribosyl)imidazole-4-carboxamide + L-glutamine = D-erythro-1-(imidazol-4-yl)glycerol 3-phosphate + 5-amino-1-(5-phospho-beta-D-ribosyl)imidazole-4-carboxamide + L-glutamate + H(+) [RHEA:24793]
  L-glutamine + H2O = L-glutamate + NH4(+) [RHEA:15889]
Step 6 of 9: imidazoleglycerol-phosphate dehydratase (EC 4.2.1.19). Genes: hisB (M911_01430, W8KR83)
  D-erythro-1-(imidazol-4-yl)glycerol 3-phosphate = 3-(imidazol-4-yl)-2-oxopropyl phosphate + H2O [RHEA:11040]
Step 7 of 9: histidinol-phosphate transaminase (EC 2.6.1.9). Genes: hisC (M911_02585, W8KGF0), hisC (M911_08315, W8KJ40)
  L-histidinol phosphate + 2-oxoglutarate = 3-(imidazol-4-yl)-2-oxopropyl phosphate + L-glutamate [RHEA:23744]
Step 9 of 9: histidinol dehydrogenase (EC 1.1.1.23). Genes: hisD (M911_02580, W8KML3)
  L-histidinol + 2 NAD(+) + H2O = L-histidine + 2 NADH + 3 H(+) [RHEA:20641]

Not placed at a step:
Other members. Genes: hisZ (M911_03750, W8KN50)
